# RNA processing > organelle machinery > pre-mRNA splicing > mitochondrial RNA splicing > group-II intron splicing > splicing factor (mTERF)

Organism: Triticum aestivum
Source: MapMan bin assignment (PLAZA 5.0)

Genes assigned to this bin (3):
- LOC123145803 (transcription termination factor MTERF4, chloroplastic)
- LOC123128668 (transcription termination factor MTERF4, chloroplastic)
- LOC123138724 (transcription termination factor MTERF4, chloroplastic)

Identifier: 16.11.4.2.1.5
Parent bin: RNA processing > organelle machinery > pre-mRNA splicing > mitochondrial RNA splicing > group-II intron splicing
